Riboflavin metabolism - Avibacterium volantium
KEGG pathway avt00740
Organism: Avibacterium volantium (Prokaryotes > Bacteria > other Gammaproteobacteria > Avibacterium)
Projected from a reference pathway through KEGG orthologs, so not all of it need apply to this organism.
Class: Metabolism > Metabolism of cofactors and vitamins

Riboflavin biosynthesis, plants and bacteria, GTP => riboflavin/FMN/FAD (module M00125, partly present):
(1) GTP => 2,5-Diamino-6-(5-phospho-D-ribosylamino)pyrimidin-4(3H)-one. GTP + 4 H2O <=> Formate + 2,5-Diamino-6-(5-phospho-D-ribosylamino)pyrimidin-4(3H)-one + 2 Orthophosphate (R00425, EC 3.5.4.25). Catalysed by GTP cyclohydrolase II: ribA (NCTC3438_01591).
(2) 2,5-Diamino-6-(5-phospho-D-ribosylamino)pyrimidin-4(3H)-one => 5-Amino-6-(5'-phosphoribosylamino)uracil. 2,5-Diamino-6-(5-phospho-D-ribosylamino)pyrimidin-4(3H)-one + H2O <=> 5-Amino-6-(5'-phosphoribosylamino)uracil + Ammonia (R03459, EC 3.5.4.26). Catalysed by diaminohydroxyphosphoribosylaminopyrimidine deaminase / 5-amino-6-(5-phosphoribosylamino)uracil reductase: ribD (NCTC3438_01706).
(3) 5-Amino-6-(5'-phosphoribosylamino)uracil => 5-Amino-6-(5'-phospho-D-ribitylamino)uracil. 5-Amino-6-(5'-phospho-D-ribitylamino)uracil + NADP+ <=> 5-Amino-6-(5'-phosphoribosylamino)uracil + NADPH + H+ (R03458, EC 1.1.1.193). Catalysed by diaminohydroxyphosphoribosylaminopyrimidine deaminase / 5-amino-6-(5-phosphoribosylamino)uracil reductase: ribD.
(4) 5-Amino-6-(5'-phospho-D-ribitylamino)uracil => 5-Amino-6-(1-D-ribitylamino)uracil. Reaction R07280. No gene is listed for this step.
(5) New starting compound: D-Ribulose 5-phosphate => L-3,4-Dihydroxybutan-2-one 4-phosphate. D-Ribulose 5-phosphate <=> L-3,4-Dihydroxybutan-2-one 4-phosphate + Formate (R07281, EC 4.1.99.12). Catalysed by 3,4-dihydroxy 2-butanone 4-phosphate synthase: ribB (NCTC3438_00518).
(6) 5-Amino-6-(1-D-ribitylamino)uracil + L-3,4-Dihydroxybutan-2-one 4-phosphate => 6,7-Dimethyl-8-(D-ribityl)lumazine. 5-Amino-6-(1-D-ribitylamino)uracil + L-3,4-Dihydroxybutan-2-one 4-phosphate <=> 6,7-Dimethyl-8-(D-ribityl)lumazine + 2 H2O + Orthophosphate (R04457, EC 2.5.1.78). Catalysed by 6,7-dimethyl-8-ribityllumazine synthase: ribH (NCTC3438_01286).
(7) 6,7-Dimethyl-8-(D-ribityl)lumazine => Riboflavin. 2 6,7-Dimethyl-8-(D-ribityl)lumazine <=> Riboflavin + 5-Amino-6-(1-D-ribitylamino)uracil (R00066, EC 2.5.1.9). Catalysed by riboflavin synthase: ribE (NCTC3438_01260).
(8) Riboflavin => FMN. ATP + Riboflavin <=> ADP + FMN (R00549, EC 2.7.1.26). Catalysed by riboflavin kinase / FMN adenylyltransferase: ribF (NCTC3438_02171).
(9) FMN => FAD. ATP + FMN <=> Diphosphate + FAD (R00161, EC 2.7.7.2). Catalysed by riboflavin kinase / FMN adenylyltransferase: ribF.

Further reactions:
* Dimethylallyl phosphate + Reduced FMN => Prenylated FMNH2. Dimethylallyl phosphate + Reduced FMN <=> Prenylated FMNH2 + Orthophosphate (R11225, EC 2.5.1.129). Catalysed by flavin prenyltransferase: pad1 (NCTC3438_01491).
* Dimethylallyl diphosphate => Dimethylallyl phosphate. Dimethylallyl diphosphate + H2O <=> Dimethylallyl phosphate + Orthophosphate (R12896, EC 3.6.1.-). Catalysed by ADP-ribose diphosphatase: nudF (NCTC3438_01077); phosphatase NudJ: nudJ (NCTC3438_00549).
* Prenol => Dimethylallyl phosphate. Prenol + ATP <=> Dimethylallyl phosphate + ADP (R12897, EC 2.7.1.-). Catalysed by hydroxyethylthiazole kinase: thiM (NCTC3438_01692).
